Pathway: Penicillin and cephalosporin biosynthesis - Nocardia vulneris
KEGG pathway nvu00311
Organism: Nocardia vulneris (Prokaryotes > Bacteria > Actinomycetota > Nocardia)
Derived from the reference map by orthology, which does not show that the pathway is active here.
Only part of this genome's gene assignments is listed here.
Class: Metabolism > Biosynthesis of other secondary metabolites

[Reactions]
Penicillin => 6-Aminopenicillanate. Penicillin + H2O <=> Carboxylate + 6-Aminopenicillanate (R02170, EC 3.5.1.11). Catalysed by penicillin G amidase: V7968_15425.
